L-threonine biosynthesis in Pelistega suis

Class: Amino-acid biosynthesis. Proteins placed by automatic annotation (unreviewed entries).

Sub-pathway: L-threonine from L-aspartate
Step 1 of 5: aspartate kinase (EC 2.7.2.4). Genes: HKX39_06255 (A0A849P605)
  L-aspartate + ATP = 4-phospho-L-aspartate + ADP [RHEA:23776]
Step 2 of 5: aspartate-semialdehyde dehydrogenase (EC 1.2.1.11). Genes: asd (HKX39_04040, A0A849P2T9)
  L-aspartate 4-semialdehyde + phosphate + NADP(+) = 4-phospho-L-aspartate + NADPH + H(+) [RHEA:24284]
Step 4 of 5: homoserine kinase (EC 2.7.1.39). Genes: thrB (HKX39_04675, A0A849P613)
  L-homoserine + ATP = O-phospho-L-homoserine + ADP + H(+) [RHEA:13985]

Not placed at a step:
Other members. Genes: HKX39_05965 (A0A849P3T1)
